Vancomycin resistance - Aminipila luticellarii
KEGG pathway amij01502
Organism: Aminipila luticellarii (Prokaryotes > Bacteria > Clostridia > Aminipila)
The steps and any description are KEGG's general ones. This genome's genes are matched to them by orthology.
Class: Human Diseases > Drug resistance: antimicrobial

Genes
* EQM06_03915: hypothetical protein [K08641; EC 3.4.13.22]
* EQM06_00820: D-alanine--D-alanine ligase [K01921; EC 6.3.2.4]
* alr (EQM06_00470): alanine racemase [K01775; EC 5.1.1.1]
* alr (EQM06_03750): alanine racemase [K01775; EC 5.1.1.1]
* EQM06_08820: UDP-N-acetylmuramoyl-tripeptide--D-alanyl-D-alanine ligase [K01929; EC 6.3.2.10]
* EQM06_08815: phospho-N-acetylmuramoyl-pentapeptide-transferase [K01000; EC 2.7.8.13]
* murG (EQM06_08800): undecaprenyldiphospho-muramoylpentapeptide beta-N-acetylglucosaminyltransferase [K02563; EC 2.4.1.227]
* EQM06_10665: D-alanyl-D-alanine carboxypeptidase family protein [K07260; EC 3.4.17.14]
